Pathway: Non-homologous end-joining - Amycolatopsis japonica
KEGG pathway aja03450
Organism: Amycolatopsis japonica (Prokaryotes > Bacteria > Actinomycetota > Amycolatopsis)
Projected from a reference pathway through KEGG orthologs, so not all of it need apply to this organism.
Class: Genetic Information Processing > Replication and repair

Nonhomologous end joining (NHEJ) eliminates DNA double-strand breaks (DSBs) by direct ligation. NHEJ involves binding of the KU heterodimer to double-stranded DNA ends, recruitment of DNA-PKcs (MRX complex in yeast), processing of ends, and recruitment of the DNA ligase IV (LIG4)-XRCC4 complex, which brings about ligation. A recent study shows that bacteria accomplish NHEJ using just two proteins (Ku and DNA ligase), whereas eukaryotes require many factors. NHEJ repairs DSBs at all stages of the cell cycle, bringing about the ligation of two DNA DSBs without the need for sequence homology, and so is error-prone.

Genes:
- AJAP_09800: Putative DNA repair protein [K10979]
- AJAP_11795: Putative DNA repair protein [K10979]
- AJAP_16835: Putative DNA repair protein [K10979]
- AJAP_07090: Hypothetical protein [K01971; EC 6.5.1.1]
- AJAP_16790: Hypothetical protein [K01971; EC 6.5.1.1]
- AJAP_30100: Hypothetical protein [K01971; EC 6.5.1.1]
- AJAP_30105: Hypothetical protein [K01971; EC 6.5.1.1]
- AJAP_33030: Hypothetical protein [K01971; EC 6.5.1.1]
